Amino acid metabolism > biosynthesis > shikimate family > phenylalanine and tyrosine > prephenate aminotransferase (PPA-AT)
Marchantia polymorpha, MapMan bin assignment (PLAZA 5.0)

Identifier: 4.1.5.2.2
Parent bin: Amino acid metabolism > biosynthesis > shikimate family > phenylalanine and tyrosine

Genes assigned to this bin (1):
- Mapoly0058s0104
